Glycolysis in Compostibacillus humi

Class: Carbohydrate degradation. Proteins placed by automatic annotation (unreviewed entries).

Sub-pathway: D-glyceraldehyde 3-phosphate and glycerone phosphate from D-glucose
Step 2 of 4: glucose-6-phosphate isomerase (EC 5.3.1.9). Genes: pgi (GCM10010978_24860, A0A8J2TN86)
  alpha-D-glucose 6-phosphate = beta-D-fructose 6-phosphate [RHEA:11816]
Step 3 of 4: 6-phosphofructokinase (EC 2.7.1.11). Genes: pfkA (GCM10010978_15770, A0A8J2ZTN5)
  beta-D-fructose 6-phosphate + ATP = beta-D-fructose 1,6-bisphosphate + ADP + H(+) [RHEA:16109]

Sub-pathway: D-glyceraldehyde 3-phosphate from glycerone phosphate
Step 1 of 1: triose-phosphate isomerase (EC 5.3.1.1). Genes: tpiA (GCM10010978_26930, A0A8J2TS46)
  D-glyceraldehyde 3-phosphate = dihydroxyacetone phosphate [RHEA:18585]

Sub-pathway: pyruvate from D-glyceraldehyde 3-phosphate
Step 2 of 5: phosphoglycerate kinase (EC 2.7.2.3). Genes: pgk (GCM10010978_26940, A0A8J2TSS1)
  (2R)-3-phosphoglycerate + ATP = (2R)-3-phospho-glyceroyl phosphate + ADP [RHEA:14801]
Step 3 of 5: phosphoglycerate mutase (2,3-diphosphoglycerate-dependent) (EC 5.4.2.11); phosphoglycerate mutase (2,3-diphosphoglycerate-independent) (EC 5.4.2.12). Genes: gpmI (GCM10010978_26920, A0A8J2TQ16)
  (2R)-2-phosphoglycerate = (2R)-3-phosphoglycerate [RHEA:15901]
Step 4 of 5: phosphopyruvate hydratase (EC 4.2.1.11). Genes: eno (GCM10010978_26910, A0A8J2X9Y5)
  (2R)-2-phosphoglycerate = phosphoenolpyruvate + H2O [RHEA:10164]
Step 5 of 5: pyruvate kinase (EC 2.7.1.40). Genes: pyk (GCM10010978_15760, A0A8J2ZTG8)
  pyruvate + ATP = phosphoenolpyruvate + ADP + H(+) [RHEA:18157]
